L-valine biosynthesis in Haloferax marinum

Class: Amino-acid biosynthesis. Proteins placed by automatic annotation (unreviewed entries).

Sub-pathway: L-valine from pyruvate
Step 1 of 4: acetolactate synthase (EC 2.2.1.6). Genes: ilvB (GJR99_01585, A0A6A8G3X1)
  2 pyruvate + H(+) = (2S)-2-acetolactate + CO2 [RHEA:25249]
Step 2 of 4: ketol-acid reductoisomerase (NADP(+)) (EC 1.1.1.86); ketol-acid reductoisomerase [NAD(P)(+)] (EC 1.1.1.383); ketol-acid reductoisomerase (NAD(+)) (EC 1.1.1.382). Genes: ilvC (GJR99_01595, A0A6A8G2B1)
  (2R)-2,3-dihydroxy-3-methylbutanoate + NADP(+) = (2S)-2-acetolactate + NADPH + H(+) [RHEA:22068]
  (2R,3R)-2,3-dihydroxy-3-methylpentanoate + NADP(+) = (S)-2-ethyl-2-hydroxy-3-oxobutanoate + NADPH + H(+) [RHEA:13493]
  (2R)-2,3-dihydroxy-3-methylbutanoate + NAD(+) = (2S)-2-acetolactate + NADH + H(+) [RHEA:30627]
Step 3 of 4: dihydroxy-acid dehydratase (EC 4.2.1.9). Genes: ilvD (GJR99_14585, A0A6A8G9P8)
  (2R,3R)-2,3-dihydroxy-3-methylpentanoate = (S)-3-methyl-2-oxopentanoate + H2O [RHEA:27694]
  (2R)-2,3-dihydroxy-3-methylbutanoate = 3-methyl-2-oxobutanoate + H2O [RHEA:24809]
Step 4 of 4: branched-chain-amino-acid transaminase (EC 2.6.1.42). Genes: ilvE (GJR99_07725, A0A6A8G5X9)
  L-isoleucine + 2-oxoglutarate = (S)-3-methyl-2-oxopentanoate + L-glutamate [RHEA:24801]
  L-valine + 2-oxoglutarate = 3-methyl-2-oxobutanoate + L-glutamate [RHEA:24813]
  L-leucine + 2-oxoglutarate = 4-methyl-2-oxopentanoate + L-glutamate [RHEA:18321]

Not placed at a step:
Other members. Genes: ilvN (GJR99_01590, A0A6A8G4H1)
